Pathway: Inositol phosphate metabolism - Vibrio natriegens
KEGG pathway vna00562
Organism: Vibrio natriegens (Prokaryotes > Bacteria > other Gammaproteobacteria > Vibrio)
The steps and any description are KEGG's general ones. This genome's genes are matched to them by orthology.
Only part of this genome's gene assignments is listed here.
Class: Metabolism > Carbohydrate metabolism

Reactions
1D-myo-Inositol 3-phosphate => myo-Inositol. 1D-myo-Inositol 3-phosphate + H2O <=> myo-Inositol + Orthophosphate (R01187, EC 3.1.3.25). Catalysed by myo-inositol-1(or 4)-monophosphatase: PN96_10540.
Inositol 1-phosphate => myo-Inositol. Inositol 1-phosphate + H2O <=> myo-Inositol + Orthophosphate (R01185, EC 3.1.3.25). Catalysed by myo-inositol-1(or 4)-monophosphatase: PN96_10540.
myo-Inositol <=> 2,4,6/3,5-Pentahydroxycyclohexanone. myo-Inositol + NAD+ <=> 2,4,6/3,5-Pentahydroxycyclohexanone + NADH + H+ (R01183, EC 1.1.1.18). Catalysed by myo-inositol 2-dehydrogenase / D-chiro-inositol 1-dehydrogenase: PN96_04745.
3D-3,5/4-Trihydroxycyclohexane-1,2-dione => 5-Deoxy-D-glucuronate. 3D-3,5/4-Trihydroxycyclohexane-1,2-dione + H2O <=> 5-Deoxy-D-glucuronate (R08603, EC 3.7.1.22). Catalysed by 3D-(3,5/4)-trihydroxycyclohexane-1,2-dione acylhydrolase (decyclizing): PN96_04710.
5-Deoxy-D-glucuronate <=> 2-Deoxy-5-keto-D-gluconic acid (R08503, EC 5.3.1.30). Catalysed by 5-deoxy-glucuronate isomerase: PN96_04750.
2-Deoxy-5-keto-D-gluconic acid => 2-Deoxy-5-keto-D-gluconic acid 6-phosphate. 2-Deoxy-5-keto-D-gluconic acid + ATP <=> 2-Deoxy-5-keto-D-gluconic acid 6-phosphate + ADP (R05661, EC 2.7.1.92). Catalysed by 5-dehydro-2-deoxygluconokinase: PN96_04705, PN96_04720.
3-Oxopropanoate => Acetyl-CoA. 3-Oxopropanoate + CoA + NAD+ <=> Acetyl-CoA + CO2 + NADH + H+ (R00705, EC 1.2.1.18, 1.2.1.27). Catalysed by malonate-semialdehyde dehydrogenase (acetylating) / methylmalonate-semialdehyde dehydrogenase: PN96_04775, PN96_15800, PN96_19055, PN96_21460.
3-Oxopropanoate => Acetyl-CoA. 3-Oxopropanoate + CoA + NADP+ <=> Acetyl-CoA + CO2 + NADPH + H+ (R00706, EC 1.2.1.18). Catalysed by malonate-semialdehyde dehydrogenase (acetylating) / methylmalonate-semialdehyde dehydrogenase: PN96_04775, PN96_15800, PN96_19055, PN96_21460.
Glycerone phosphate => D-Glyceraldehyde 3-phosphate. D-Glyceraldehyde 3-phosphate <=> Glycerone phosphate (R01015, EC 5.3.1.1). Catalysed by triosephosphate isomerase (TIM): PN96_12085.
myo-Inositol 4-phosphate => myo-Inositol. myo-Inositol 4-phosphate + H2O <=> myo-Inositol + Orthophosphate (R01186, EC 3.1.3.25). Catalysed by myo-inositol-1(or 4)-monophosphatase: PN96_10540.
1D-chiro-Inositol <=> 1-Keto-D-chiro-inositol. 1D-chiro-Inositol + NAD+ <=> 1-Keto-D-chiro-inositol + NADH + H+ (R09951, EC 1.1.1.369). Catalysed by myo-inositol 2-dehydrogenase / D-chiro-inositol 1-dehydrogenase: PN96_04745.
